Organism: Musa acuminata
Source: MapMan bin assignment (PLAZA 5.0)

Thiouridylase (1):
Ma01_g16280

MapMan bin: RNA processing > organelle machinery > RNA modification > tRNA modification > MnmA pathway
Identifier: 16.11.3.1.1
Parent bin: RNA processing > organelle machinery > RNA modification > tRNA modification
Child terms with annotated genes: RNA processing > organelle machinery > RNA modification > tRNA modification > MnmA pathway > tRNA thiouridylase (1)
